Ubiquinone and other terpenoid-quinone biosynthesis - Dickeya ananatis
KEGG pathway dad00130
Organism: Dickeya ananatis (Prokaryotes > Bacteria > Enterobacteria > Dickeya)
Derived from the reference map by orthology, which does not show that the pathway is active here.
Only part of this genome's gene assignments is listed here.
Class: Metabolism > Metabolism of cofactors and vitamins

## Menaquinone biosynthesis, chorismate (+ polyprenyl-PP) => menaquinol (module M00116, complete in this genome)
(1) Chorismate <=> Isochorismate (R01717, EC 5.4.4.2). Catalysed by isochorismate synthase: V6C41_00960; menaquinone-specific isochorismate synthase: menF (V6C41_13675).
(2) Isochorismate => 2-Succinyl-5-enolpyruvyl-6-hydroxy-3-cyclohexene-1-carboxylate. Isochorismate + 2-Oxoglutarate <=> 2-Succinyl-5-enolpyruvyl-6-hydroxy-3-cyclohexene-1-carboxylate + CO2 (R08165, EC 2.2.1.9). Catalysed by 2-succinyl-5-enolpyruvyl-6-hydroxy-3-cyclohexene-1-carboxylate synthase: menD (V6C41_13680).
(3) 2-Succinyl-5-enolpyruvyl-6-hydroxy-3-cyclohexene-1-carboxylate => (1R,6R)-6-Hydroxy-2-succinylcyclohexa-2,4-diene-1-carboxylate. 2-Succinyl-5-enolpyruvyl-6-hydroxy-3-cyclohexene-1-carboxylate <=> (1R,6R)-6-Hydroxy-2-succinylcyclohexa-2,4-diene-1-carboxylate + Pyruvate (R08166, EC 4.2.99.20). Catalysed by 2-succinyl-6-hydroxy-2,4-cyclohexadiene-1-carboxylate synthase: menH (V6C41_13685).
(4) (1R,6R)-6-Hydroxy-2-succinylcyclohexa-2,4-diene-1-carboxylate => 2-Succinylbenzoate. 2-Succinylbenzoate + H2O <=> (1R,6R)-6-Hydroxy-2-succinylcyclohexa-2,4-diene-1-carboxylate (R04031, EC 4.2.1.113). Catalysed by o-succinylbenzoate synthase: menC (V6C41_13695).
(5) 2-Succinylbenzoate => 2-Succinylbenzoyl-CoA. ATP + 2-Succinylbenzoate + CoA <=> AMP + Diphosphate + 2-Succinylbenzoyl-CoA (R04030, EC 6.2.1.26). Catalysed by o-succinylbenzoate---CoA ligase: menE (V6C41_13700).
(6) 2-Succinylbenzoyl-CoA <=> 1,4-Dihydroxy-2-naphthoyl-CoA. 2-Succinylbenzoyl-CoA <=> 1,4-Dihydroxy-2-naphthoyl-CoA + H2O (R07263, EC 4.1.3.36). Catalysed by naphthoate synthase: menB (V6C41_13690).
(7) 1,4-Dihydroxy-2-naphthoyl-CoA => 1,4-Dihydroxy-2-naphthoate. 1,4-Dihydroxy-2-naphthoyl-CoA + H2O <=> 1,4-Dihydroxy-2-naphthoate + CoA (R07262, EC 3.1.2.28). Catalysed by 1,4-dihydroxy-2-naphthoyl-CoA hydrolase: V6C41_00980, V6C41_20670.
(8) 1,4-Dihydroxy-2-naphthoate + all-trans-Polyprenyl diphosphate => Demethylmenaquinol. all-trans-Polyprenyl diphosphate + 1,4-Dihydroxy-2-naphthoate <=> Demethylmenaquinol + Diphosphate + CO2 (R10757, EC 2.5.1.74). Catalysed by 1,4-dihydroxy-2-naphthoate polyprenyltransferase: V6C41_06905.
(9) Demethylmenaquinol => Menaquinol. Demethylmenaquinol + S-Adenosyl-L-methionine <=> Menaquinol + S-Adenosyl-L-homocysteine (R09736, EC 2.1.1.163). Catalysed by demethylmenaquinone methyltransferase / 2-methoxy-6-polyprenyl-1,4-benzoquinol methylase: ubiE (V6C41_08025).

## Ubiquinone biosynthesis, prokaryotes, chorismate (+ polyprenyl-PP) => ubiquinol (module M00117, partly present)
(1) Chorismate <=> 4-Hydroxybenzoate. Reaction R01302.
(2) 4-Hydroxybenzoate + all-trans-Polyprenyl diphosphate => 4-Hydroxy-3-polyprenylbenzoate. all-trans-Polyprenyl diphosphate + 4-Hydroxybenzoate <=> 4-Hydroxy-3-polyprenylbenzoate + Diphosphate (R05000, EC 2.5.1.39). Catalysed by 4-hydroxybenzoate polyprenyltransferase: ubiA (V6C41_10975).
(3) 4-Hydroxy-3-polyprenylbenzoate => 2-Polyprenylphenol. 2-Polyprenylphenol + CO2 <=> 4-Hydroxy-3-polyprenylbenzoate (R04985, EC 4.1.1.98). Catalysed by 4-hydroxy-3-polyprenylbenzoate decarboxylase: ubiD (V6C41_07980).
(4) 2-Polyprenylphenol => 2-Polyprenyl-6-hydroxyphenol. 2-Polyprenylphenol + NADPH + H+ + Oxygen <=> 2-Polyprenyl-6-hydroxyphenol + NADP+ + H2O (R08768, EC 1.14.13.240). Catalysed by 2-polyprenylphenol 6-hydroxylase: ubiI (V6C41_10675).
(5) 2-Polyprenyl-6-hydroxyphenol => 2-Polyprenyl-6-methoxyphenol. 2-Polyprenyl-6-hydroxyphenol + S-Adenosyl-L-methionine <=> 2-Polyprenyl-6-methoxyphenol + S-Adenosyl-L-homocysteine (R08769, EC 2.1.1.222). Catalysed by 2-polyprenyl-6-hydroxyphenyl methylase / 3-demethylubiquinone-9 3-methyltransferase: ubiG (V6C41_13645).
(6) 2-Polyprenyl-6-methoxyphenol => 2-Methoxy-6-all-trans-polyprenyl-1,4-benzoquinol. 2-Polyprenyl-6-methoxyphenol + Oxygen <=> 2-Methoxy-6-all-trans-polyprenyl-1,4-benzoquinol + H2O (R12658, EC 1.14.13.-). Catalysed by 2-octaprenyl-6-methoxyphenol hydroxylase: ubiH (V6C41_10680).
(7) 2-Methoxy-6-all-trans-polyprenyl-1,4-benzoquinol => 5-Methoxy-2-methyl-3-(all-trans-polyprenyl)benzene-1,4-diol. S-Adenosyl-L-methionine + 2-Methoxy-6-all-trans-polyprenyl-1,4-benzoquinol <=> S-Adenosyl-L-homocysteine + 5-Methoxy-2-methyl-3-(all-trans-polyprenyl)benzene-1,4-diol (R09737, EC 2.1.1.201). Catalysed by demethylmenaquinone methyltransferase / 2-methoxy-6-polyprenyl-1,4-benzoquinol methylase: ubiE.
(8) 5-Methoxy-2-methyl-3-(all-trans-polyprenyl)benzene-1,4-diol => 3-Demethylubiquinol. 5-Methoxy-2-methyl-3-(all-trans-polyprenyl)benzene-1,4-diol + Reduced acceptor + Oxygen <=> 3-Demethylubiquinol + Acceptor + H2O (R12067, EC 1.14.99.60). Catalysed by 3-demethoxyubiquinol 3-hydroxylase: ubiF (V6C41_14015).
(9) 3-Demethylubiquinol => Ubiquinol. S-Adenosyl-L-methionine + 3-Demethylubiquinol <=> S-Adenosyl-L-homocysteine + Ubiquinol (R12657, EC 2.1.1.64). Catalysed by 2-polyprenyl-6-hydroxyphenyl methylase / 3-demethylubiquinone-9 3-methyltransferase: ubiG.

## Ubiquinone biosynthesis, O2-independent, prokaryotes, chorismate (+ polyprenyl-PP) => ubiquinol (module M00989, partly present)
(1) Chorismate <=> 4-Hydroxybenzoate. Reaction R01302.
(2) 4-Hydroxybenzoate + all-trans-Polyprenyl diphosphate => 4-Hydroxy-3-polyprenylbenzoate. Reaction R05000 (ubiA), as in step 2 of module M00117.
(3) 4-Hydroxy-3-polyprenylbenzoate => 2-Polyprenylphenol. Reaction R04985 (ubiD), as in step 3 of module M00117.
(4) 2-Polyprenylphenol => 2-Polyprenyl-6-hydroxyphenol. 2-Polyprenylphenol + Prephenate + Acceptor <=> 2-Polyprenyl-6-hydroxyphenol + Phenylpyruvate + CO2 + Reduced acceptor (R13439, EC 1.97.1.15). Catalysed by 2-(all-trans-polyprenyl)phenol 6-hydroxylase (prephenate) UbiU: V6C41_11350; 2-(all-trans-polyprenyl)phenol 6-hydroxylase (prephenate) UbiV: V6C41_11345.
(5) 2-Polyprenyl-6-hydroxyphenol => 2-Polyprenyl-6-methoxyphenol. Reaction R08769 (ubiG), as in step 5 of module M00117.
(6) 2-Polyprenyl-6-methoxyphenol => 2-Methoxy-6-all-trans-polyprenyl-1,4-benzoquinol. 2-Polyprenyl-6-methoxyphenol + Prephenate + Acceptor <=> 2-Methoxy-6-all-trans-polyprenyl-1,4-benzoquinol + Phenylpyruvate + CO2 + Reduced acceptor (R13440, EC 1.97.1.15). Catalysed by 2-(all-trans-polyprenyl)phenol 6-hydroxylase (prephenate) UbiU: V6C41_11350; 2-(all-trans-polyprenyl)phenol 6-hydroxylase (prephenate) UbiV: V6C41_11345.
(7) 2-Methoxy-6-all-trans-polyprenyl-1,4-benzoquinol => 5-Methoxy-2-methyl-3-(all-trans-polyprenyl)benzene-1,4-diol. Reaction R09737 (ubiE), as in step 7 of module M00117.
(8) 5-Methoxy-2-methyl-3-(all-trans-polyprenyl)benzene-1,4-diol => 3-Demethylubiquinol. 5-Methoxy-2-methyl-3-(all-trans-polyprenyl)benzene-1,4-diol + Prephenate + Acceptor <=> 3-Demethylubiquinol + Phenylpyruvate + CO2 + Reduced acceptor (R13441, EC 1.97.1.15). Catalysed by 2-(all-trans-polyprenyl)phenol 6-hydroxylase (prephenate) UbiU: V6C41_11350; 2-(all-trans-polyprenyl)phenol 6-hydroxylase (prephenate) UbiV: V6C41_11345.
(9) 3-Demethylubiquinol => Ubiquinol. Reaction R12657 (ubiG), as in step 9 of module M00117.

## Further reactions
- Phylloquinone => Phylloquinol. Phylloquinone + NADH + H+ <=> Phylloquinol + NAD+ (R03816, EC 1.6.5.2). Catalysed by NAD(P)H dehydrogenase (quinone): V6C41_01700; NAD(P)H dehydrogenase (quinone): V6C41_16525; NAD(P)H dehydrogenase (quinone): V6C41_18620.
- Links 2-Polyprenyl-3-methyl-6-methoxy-1,4-benzoquinone and 2-Polyprenyl-3-methyl-5-hydroxy-6-methoxy-1,4-benzoquinone. 2-Polyprenyl-3-methyl-6-methoxy-1,4-benzoquinone + Reduced acceptor + Oxygen <=> 2-Polyprenyl-3-methyl-5-hydroxy-6-methoxy-1,4-benzoquinone + Acceptor + H2O (R08775, EC 1.14.13.-). Catalysed by 3-demethoxyubiquinol 3-hydroxylase: ubiF.
- Menaquinone => Menaquinol. Menaquinone + H+ + NADH <=> Menaquinol + NAD+ (R02964, EC 1.6.5.2). Catalysed by NAD(P)H dehydrogenase (quinone): V6C41_01700; NAD(P)H dehydrogenase (quinone): V6C41_16525; NAD(P)H dehydrogenase (quinone): V6C41_18620.
- 3-(4-Hydroxyphenyl)pyruvate => Homogentisate. 3-(4-Hydroxyphenyl)pyruvate + Oxygen <=> Homogentisate + CO2 (R02521, EC 1.13.11.27). Catalysed by 4-hydroxyphenylpyruvate dioxygenase: hppD (V6C41_08995).
- 2-Polyprenyl-6-methoxyphenol + Oxygen <=> 2-Polyprenyl-6-methoxy-1,4-benzoquinone + H2O (R08773, EC 1.14.13.-). Catalysed by 2-octaprenyl-6-methoxyphenol hydroxylase: ubiH.
- 2-Polyprenyl-6-methoxy-1,4-benzoquinone + S-Adenosyl-L-methionine <=> 2-Polyprenyl-3-methyl-6-methoxy-1,4-benzoquinone + S-Adenosyl-L-homocysteine (R08774). Catalysed by demethylmenaquinone methyltransferase / 2-methoxy-6-polyprenyl-1,4-benzoquinol methylase: ubiE.

## Modules complete in this genome
- Menaquinone biosynthesis, chorismate (+ polyprenyl-PP) => menaquinol (M00116)
